One subsystem of EMBL GEMs Desulfotomaculum alkaliphilum DSM 12257, a genome-scale metabolic model of Desulfotomaculum alkaliphilum DSM 12257: 79 reactions and 37 genes.
The model file names no subsystems; reactions are grouped by the subsystem or pathway that their identifiers have in BiGG, VMH, KEGG or MetaCyc, so a group may be only a fragment of its pathway.

1. Adenylate kinase, EC 2.7.4.3
   AMP + ATP <-> 2 ADP  (cytosol)
   Genes: WP_031513864.1

2. Adentylate kinase (GTP), EC 2.7.4.4
   AMP + GTP <-> ADP + GDP  (cytosol)
   Genes: WP_031513864.1

3. ATP amine hydrolysis (spontaneous), EC 3.5.4.18
   ATP + H+ + H2O -> ITP + Ammonium  (cytosol)
   Genes: none (spontaneous)

4. Adentylate kinase (ITP)
   AMP + ITP <-> ADP + IDP  (cytosol)
   Genes: WP_031513864.1

5. Nucleoside-triphosphatase (ITP), EC 3.6.1.5
   H2O + ITP -> H+ + IDP + Phosphate  (cytosol)
   Genes: WP_031516190.1

6. Nucleoside triphosphate pyrophosphorylase (itp), EC 3.6.1.8
   H2O + ITP -> H+ + IMP + Diphosphate  (cytosol)
   Genes: WP_031516473.1

7. 5'-nucleotidase (IMP), EC 3.1.3.5
   H2O + IMP -> Inosine + Phosphate  (cytosol)
   Genes: WP_031513980.1

8. Purine-nucleoside phosphorylase (Inosine), EC 2.4.2.15
   Inosine + Phosphate <-> Hypoxanthine + Alpha-D-Ribose 1-phosphate  (cytosol)

9. Hypoxanthine dehydrogenase, EC 1.17.1.4
   H2O + Hypoxanthine + NAD+ -> H+ + NADH + Xanthine  (cytosol)
   Genes: WP_031513706.1 or WP_031514619.1 or WP_051688082.1

10. Purine-nucleoside phosphorylase (Xanthosine), EC 2.4.2.1
   Phosphate + Xanthosine <-> Alpha-D-Ribose 1-phosphate + Xanthine  (cytosol)

11. Purine-nucleoside phosphorylase (Adenosine), EC 2.4.2.1
   Adenosine + Phosphate <-> Adenine + Alpha-D-Ribose 1-phosphate  (cytosol)

12. Purine-nucleoside phosphorylase (Guanosine), EC 2.4.2.15
   Guanosine + Phosphate <-> Guanine + Alpha-D-Ribose 1-phosphate  (cytosol)

13. Guanine phosphoribosyltransferase, EC 2.4.2.8
   Guanine + 5-Phospho-alpha-D-ribose 1-diphosphate -> GMP + Diphosphate  (cytosol)
   Genes: WP_031515466.1

14. Guanylate kinase (GMP:ATP), EC 2.7.4.8
   ATP + GMP <-> ADP + GDP  (cytosol)
   Genes: WP_031516160.1

15. 5'-nucleotidase (GMP), EC 3.1.3.5
   GMP + H2O -> Guanosine + Phosphate  (cytosol)
   Genes: WP_031513980.1

16. Pyrimidine-nucleoside phosphorylase (uracil), EC 2.4.2.3
   Phosphate + Uridine <-> Alpha-D-Ribose 1-phosphate + Uracil  (cytosol)
   Genes: WP_031515164.1

17. Deoxyuridine phosphorylase, EC 2.4.2.4
   Deoxyuridine + Phosphate <-> 2-Deoxy-D-ribose 1-phosphate + Uracil  (cytosol)
   Genes: WP_031515164.1

18. Purine-nucleoside phosphorylase (Deoxyinosine), EC 2.4.2.4
   Deoxyinosine + Phosphate <-> 2-Deoxy-D-ribose 1-phosphate + Hypoxanthine  (cytosol)

19. Thymidine phosphorylase, EC 2.4.2.4
   Phosphate + Thymidine <-> 2-Deoxy-D-ribose 1-phosphate + Thymine  (cytosol)
   Genes: WP_031515164.1

20. Hypoxanthine phosphoribosyltransferase (Hypoxanthine), EC 2.4.2.8
   Hypoxanthine + 5-Phospho-alpha-D-ribose 1-diphosphate -> IMP + Diphosphate  (cytosol)
   Genes: WP_031515466.1

21. Uracil phosphoribosyltransferase, EC 2.4.2.9
   5-Phospho-alpha-D-ribose 1-diphosphate + Uracil -> Diphosphate + UMP  (cytosol)
   Genes: WP_031514991.1 or WP_031516135.1

22. 5'-nucleotidase (UMP), EC 3.1.3.5
   H2O + UMP -> Phosphate + Uridine  (cytosol)
   Genes: WP_031513980.1

23. UMP kinase, EC 2.7.4.4
   ATP + UMP <-> ADP + UDP  (cytosol)
   Genes: WP_031514399.1 or WP_031516248.1

24. Xanthine dehydrogenase, EC 1.17.1.4
   H2O + NAD+ + Xanthine -> H+ + NADH + Urate  (cytosol)
   Genes: WP_031513706.1 or WP_031514619.1 or WP_051688082.1

25. Xanthine phosphoribosyltransferase, EC 2.4.2.8
   5-Phospho-alpha-D-ribose 1-diphosphate + Xanthine -> Diphosphate + Xanthosine 5'-phosphate  (cytosol)
   Genes: WP_031515761.1

26. 5'-nucleotidase (XMP), EC 3.1.3.5
   H2O + Xanthosine 5'-phosphate -> Phosphate + Xanthosine  (cytosol)
   Genes: WP_031513980.1

27. Cytidylate kinase (CMP), EC 2.7.4.25
   ATP + CMP <-> ADP + CDP  (cytosol)
   Genes: WP_031516248.1

28. Nucleoside-diphosphate kinase (ATP:CDP), EC 2.7.4.6
   ATP + CDP <-> ADP + CTP  (cytosol)
   Genes: WP_031516498.1

29. Nucleoside-triphosphatase (CTP), EC 3.6.1.5
   CTP + H2O -> CDP + H+ + Phosphate  (cytosol)
   Genes: WP_031516190.1 or WP_031518022.1

30. Ribonucleoside-diphosphate reductase (CDP), EC 1.17.4.1
   CDP + Reduced thioredoxin -> DCDP + H2O + Oxidized thioredoxin  (cytosol)
   Genes: WP_031515595.1

31. Cytidylate kinase (dCMP), EC 2.7.4.25
   ATP + DCMP <-> ADP + DCDP  (cytosol)
   Genes: WP_031516248.1

32. Nucleoside-diphosphate kinase (ATP:dCDP), EC 2.7.4.6
   ATP + DCDP <-> ADP + DCTP  (cytosol)
   Genes: WP_031516498.1

33. Nucleoside triphosphate pyrophosphorylase (dctp), EC 3.6.1.65
   DCTP + H2O -> DCMP + H+ + Diphosphate  (cytosol)
   Genes: WP_031516473.1

34. 5'-nucleotidase (dCMP), EC 3.1.3.89
   DCMP + H2O -> Deoxycytidine + Phosphate  (cytosol)
   Genes: WP_031513980.1

35. Deoxycytidine deaminase, EC 3.5.4.5
   Deoxycytidine + H+ + H2O -> Deoxyuridine + Ammonium  (cytosol)
   Genes: WP_031513271.1

36. Nucleoside triphosphate pyrophosphorylase (ctp), EC 3.6.1.8
   CTP + H2O -> CMP + H+ + Diphosphate  (cytosol)
   Genes: WP_031516473.1

37. Ribonucleoside triphosphate reductase  CTP, EC 1.17.4.2
   CTP + Reduced thioredoxin -> DCTP + H2O + Oxidized thioredoxin  (cytosol)
   Genes: WP_031513458.1 or WP_031517904.1

38. Diguanylate cyclase
   2 GTP -> 2 Diphosphate + Cyclic diguanosine monophosphate  (cytosol)
   Genes: WP_031513820.1 or WP_031514669.1 or WP_031516339.1 or WP_031517100.1 or WP_051688046.1 or WP_051688282.1 or WP_051688353.1 or WP_084171029.1 or WP_084171030.1

39. GTP amine hydrolysis (spontaneous)
   GTP + H+ + H2O -> Ammonium + XTP  (cytosol)
   Genes: none (spontaneous)

40. Nucleoside triphosphate pyrophosphorylase (xtp), EC 3.6.1.66
   H2O + XTP -> H+ + Diphosphate + Xanthosine 5'-phosphate  (cytosol)
   Genes: WP_031513059.1

41. Linear diguanylate phosphodiesterase
   H2O + 5-Phosphoguanylyl(3->5)guanosine -> 2 GMP + H+  (cytosol)

42. Nucleoside-diphosphate kinase (ATP:GDP), EC 2.7.4.6
   ATP + GDP <-> ADP + GTP  (cytosol)
   Genes: WP_031516498.1

43. Nucleoside-diphosphate kinase (ATP:UDP), EC 2.7.4.6
   ATP + UDP <-> ADP + UTP  (cytosol)
   Genes: WP_031516498.1

44. Nucleoside triphosphate pyrophosphorylase (utp), EC 3.6.1.8
   H2O + UTP -> H+ + Diphosphate + UMP  (cytosol)
   Genes: WP_031516473.1

45. Ribonucleoside triphosphate reductase  UTP, EC 1.17.4.2
   Reduced thioredoxin + UTP -> DUTP + H2O + Oxidized thioredoxin  (cytosol)
   Genes: WP_031513458.1 or WP_031517904.1

46. DUTP diphosphatase, EC 3.6.1.23
   DUTP + H2O -> DUMP + H+ + Diphosphate  (cytosol)
   Genes: WP_051688135.1

47. 5'-nucleotidase (dUMP), EC 3.1.3.89
   DUMP + H2O -> Deoxyuridine + Phosphate  (cytosol)
   Genes: WP_031513980.1

48. Thymidylate synthase, EC 2.1.1.45
   DUMP + 5,10-Methylenetetrahydrofolate -> 7,8-Dihydrofolate + DTMP  (cytosol)
   Genes: WP_031517273.1

49. DTMP kinase, EC 2.7.4.9
   ATP + DTMP <-> ADP + DTDP  (cytosol)
   Genes: WP_031516393.1

50. Nucleoside-diphosphate kinase (ATP:dTDP), EC 2.7.4.6
   ATP + DTDP <-> ADP + DTTP  (cytosol)
   Genes: WP_031516498.1

51. Nucleoside triphosphate pyrophosphorylase (dttp), EC 3.6.1.19
   DTTP + H2O -> DTMP + H+ + Diphosphate  (cytosol)
   Genes: WP_031516473.1

52. 5'-nucleotidase (dTMP), EC 3.1.3.89
   DTMP + H2O -> Phosphate + Thymidine  (cytosol)
   Genes: WP_031513980.1

53. Uridylate kinase (dUMP), EC 2.7.4.9
   ATP + DUMP <-> ADP + DUDP  (cytosol)
   Genes: WP_031514399.1 or WP_031516248.1

54. Nucleoside-diphosphate kinase (ATP:dUDP), EC 2.7.4.6
   ATP + DUDP <-> ADP + DUTP  (cytosol)
   Genes: WP_031516498.1

55. Nicotinate-nucleotide adenylyltransferase, EC 2.7.7.18
   ATP + H+ + Nicotinate D-ribonucleotide <-> Deamino-NAD+ + Diphosphate  (cytosol)
   Genes: WP_031513200.1

56. 5'-nucleotidase (CMP), EC 3.1.3.91
   CMP + H2O -> Cytidine + Phosphate  (cytosol)
   Genes: WP_031513980.1

57. Cytidine deaminase, EC 3.5.4.5
   Cytidine + H+ + H2O -> Ammonium + Uridine  (cytosol)
   Genes: WP_031513271.1

58. 5'-nucleotidase (AMP), EC 3.1.3.5
   AMP + H2O -> Adenosine + Phosphate  (cytosol)
   Genes: WP_031513980.1

59. Adenosine kinase, EC 2.7.1.74
   Adenosine + ATP -> ADP + AMP + H+  (cytosol)
   Genes: WP_031513864.1

60. Nucleoside-triphosphatase (GTP), EC 3.6.5.6
   GTP + H2O -> GDP + H+ + Phosphate  (cytosol)
   Genes: WP_031516190.1 or WP_031518022.1

61. Nucleoside triphosphate pyrophosphorylase (gtp), EC 3.6.1.8
   GTP + H2O -> GMP + H+ + Diphosphate  (cytosol)
   Genes: WP_031516473.1

62. Nucleoside triphosphate pyrophosphorylase (atp), EC 3.6.1.8
   ATP + H2O -> AMP + H+ + Diphosphate  (cytosol)
   Genes: WP_031516473.1

63. Ribonucleoside-diphosphate reductase (ADP), EC 1.17.4.1
   ADP + Reduced thioredoxin -> DADP + H2O + Oxidized thioredoxin  (cytosol)
   Genes: WP_031515595.1

64. Deoxyadenylate kinase, EC 2.7.4.3
   ATP + DAMP <-> ADP + DADP  (cytosol)
   Genes: WP_031513864.1 or WP_031516277.1

65. Nucleoside-diphosphate kinase (ATP:dADP), EC 2.7.4.6
   ATP + DADP <-> ADP + DATP  (cytosol)
   Genes: WP_031516498.1

66. DATP amine hydrolysis (spontaneous)
   DATP + H+ + H2O -> DITP + Ammonium  (cytosol)
   Genes: none (spontaneous)

67. Nucleoside triphosphate pyrophosphorylase (ditp), EC 3.6.1.66
   DITP + H2O -> DIMP + H+ + Diphosphate  (cytosol)
   Genes: WP_031513059.1 or WP_031516473.1

68. 5'-nucleotidase (dIMP)
   DIMP + H2O -> Deoxyinosine + Phosphate  (cytosol)

69. Nucleoside triphosphate pyrophosphorylase (datp), EC 3.6.1.19
   DATP + H2O -> DAMP + H+ + Diphosphate  (cytosol)
   Genes: WP_031516473.1

70. 5'-nucleotidase (dAMP), EC 3.1.3.89
   DAMP + H2O -> Deoxyadenosine + Phosphate  (cytosol)
   Genes: WP_031513980.1

71. Ribonucleoside-diphosphate reductase (GDP), EC 1.17.4.1
   GDP + Reduced thioredoxin -> DGDP + H2O + Oxidized thioredoxin  (cytosol)
   Genes: WP_031515595.1

72. Deoxyguanylate kinase (dGMP:ATP), EC 2.7.4.8
   ATP + DGMP <-> ADP + DGDP  (cytosol)
   Genes: WP_031516160.1

73. Nucleoside-diphosphate kinase (ATP:dGDP), EC 2.7.4.6
   ATP + DGDP <-> ADP + DGTP  (cytosol)
   Genes: WP_031516498.1

74. Nucleoside triphosphate pyrophosphorylase (dgtp), EC 3.6.1.19
   DGTP + H2O -> DGMP + H+ + Diphosphate  (cytosol)
   Genes: WP_031516473.1

75. 5'-nucleotidase (dGMP), EC 3.1.3.89
   DGMP + H2O -> Deoxyguanosine + Phosphate  (cytosol)
   Genes: WP_031513980.1

76. Nucleoside triphosphate tripolyhydrolase, EC 3.1.5.1
   DGTP + H2O -> Deoxyguanosine + Inorganic triphosphate  (cytosol)
   Genes: WP_084170875.1

77. Ribonucleoside-diphosphate reductase (UDP), EC 1.17.4.1
   Reduced thioredoxin + UDP -> DUDP + H2O + Oxidized thioredoxin  (cytosol)
   Genes: WP_031515595.1

78. Ribonucleoside triphosphate reductase  ATP, EC 1.17.4.2
   ATP + Reduced thioredoxin -> DATP + H2O + Oxidized thioredoxin  (cytosol)
   Genes: WP_031513458.1 or WP_031517904.1

79. Ribonucleoside triphosphate reductase  GTP, EC 1.17.4.2
   GTP + Reduced thioredoxin -> DGTP + H2O + Oxidized thioredoxin  (cytosol)
   Genes: WP_031513458.1 or WP_031517904.1

Subsystem: Nucleotide Salvage Pathway